Organism: Sequoiadendron giganteum
Source: MapMan bin assignment (PLAZA 5.0)

Subunit 1 (2):
SEGI_18016, SEGI_22706

Subunit 2 (1):
SEGI_06643

MapMan bin: RNA biosynthesis > DNA-dependent RNA polymerase (Pol) complexes > Pol V catalytic components
Identifier: 15.1.5
Parent bin: RNA biosynthesis > DNA-dependent RNA polymerase (Pol) complexes
Child terms with annotated genes: RNA biosynthesis > DNA-dependent RNA polymerase (Pol) complexes > Pol V catalytic components > subunit 1 (2); RNA biosynthesis > DNA-dependent RNA polymerase (Pol) complexes > Pol V catalytic components > subunit 2 (1)
